Cysteine biosynthesis in Candidatus Micrarchaeum A DKE

Genome GCF_016806735.1 (Other_Archaea); 2 of 8 orthologous groups present.

- CysN, Sulfate adenylyltransferase large subunit (COG2895; EC 2.7.7.4): Micr_RS00685 (WP_203134749.1, 406 aa)
- CysH, Phosphoadenylyl sulfate (PAPS) reductase (COG0175; EC 1.8.4.8): Micr_RS00690 (WP_203134750.1, 262 aa)
Not found in this genome: MET3 (COG2046), CysC (COG0529), CysJ (COG0369), CysI (COG0155), CysE (COG1045), CysK (COG0031)
